L-tryptophan biosynthesis in Lasallia pustulata

Class: Amino-acid biosynthesis. Proteins placed by automatic annotation (unreviewed entries).

Sub-pathway: L-tryptophan from chorismate
Step 4 of 5: indole-3-glycerol-phosphate synthase (EC 4.1.1.48); phosphoribosylanthranilate isomerase (EC 5.3.1.24); anthranilate synthase (EC 4.1.3.27). Genes: A0A1W5CZ88
  1-(2-carboxyphenylamino)-1-deoxy-D-ribulose 5-phosphate + H(+) = (1S,2R)-1-C-(indol-3-yl)glycerol 3-phosphate + CO2 + H2O [RHEA:23476]
  N-(5-phospho-beta-D-ribosyl)anthranilate = 1-(2-carboxyphenylamino)-1-deoxy-D-ribulose 5-phosphate [RHEA:21540]
  chorismate + L-glutamine = anthranilate + pyruvate + L-glutamate + H(+) [RHEA:21732]
Step 5 of 5: tryptophan synthase (EC 4.2.1.20). Genes: A0A1W5D2M8
  (1S,2R)-1-C-(indol-3-yl)glycerol 3-phosphate + L-serine = D-glyceraldehyde 3-phosphate + L-tryptophan + H2O [RHEA:10532]
